Organism: Arabidopsis thaliana
Source: MapMan bin assignment (MapMan store resource 532)

Genes assigned to this bin (3):
- AT2G43090 (Aconitase/3-isopropylmalate dehydratase protein)
- IPMI1 (isopropylmalate isomerase 1)
- IPMI2 (isopropylmalate isomerase 2)

MapMan bin: Clade-specific metabolism > Brassicaceae > glucosinolate biosynthesis > methylthioalkylmalate isomerase heterodimer > small subunit
Identifier: 30.1.1.3.2
Parent bin: Clade-specific metabolism > Brassicaceae > glucosinolate biosynthesis > methylthioalkylmalate isomerase heterodimer
